Organism: Molothrus ater. Proteins placed by automatic annotation (unreviewed entries).

Sub-pathway: N-formimidoyl-L-glutamate from L-histidine
Step 3 of 3: imidazolonepropionase (EC 3.5.2.7). Genes: Amdhd1 (MOLATE_R07039, A0A7L3VRB9)
  4-imidazolone-5-propanoate + H2O = N-formimidoyl-L-glutamate [RHEA:23660]

Not placed at a step:
Other members. Genes: Ftcd (MOLATE_R09917, A0A7L3UYL2)

Pathway: L-histidine degradation into L-glutamate (amino-acid degradation) in Molothrus ater.
